DNA damage response > DNA damage sensing and signalling > DNA damage response regulator (SOG1)
Capsicum annuum, MapMan bin assignment (PLAZA 5.0)

Identifier: 14.1.2
Parent bin: DNA damage response > DNA damage sensing and signalling

Genes assigned to this bin (2):
- CAN.G184.90
- CAN.G473.18
